UDP-N-acetyl-alpha-D-glucosamine biosynthesis in Dickeya chrysanthemi Ech1591

Class: Nucleotide-sugar biosynthesis. Proteins placed by automatic annotation (unreviewed entries).

Sub-pathway: UDP-N-acetyl-alpha-D-glucosamine from N-acetyl-alpha-D-glucosamine 1-phosphate
Step 1 of 1: UDP-N-acetylglucosamine diphosphorylase (EC 2.7.7.23); glucosamine-1-phosphate N-acetyltransferase (EC 2.3.1.157). Genes: glmU (Dd1591_4197, C6CQX6)
  N-acetyl-alpha-D-glucosamine 1-phosphate + UTP + H(+) = UDP-N-acetyl-alpha-D-glucosamine + diphosphate [RHEA:13509]
  alpha-D-glucosamine 1-phosphate + acetyl-CoA = N-acetyl-alpha-D-glucosamine 1-phosphate + CoA + H(+) [RHEA:13725]
